Pathway: Pantothenate and CoA biosynthesis - Theileria orientalis
KEGG pathway tot00770
Organism: Theileria orientalis (Eukaryotes > Protists > Alveolates > Apicomplexans)
Genes are placed on KEGG's reference pathway by orthology. The organism may not use every step.
Class: Metabolism > Metabolism of cofactors and vitamins

Coenzyme A biosynthesis, pantothenate => CoA (module M00120, partly present):
1. Pantothenate => D-4'-Phosphopantothenate. ATP + Pantothenate <=> ADP + D-4'-Phosphopantothenate (R03018, EC 2.7.1.33). Catalysed by type II pantothenate kinase: TOT_040000465, TOT_010001317.
2. D-4'-Phosphopantothenate => (R)-4'-Phosphopantothenoyl-L-cysteine. ATP + D-4'-Phosphopantothenate + L-Cysteine <=> AMP + Diphosphate + (R)-4'-Phosphopantothenoyl-L-cysteine (R04230, EC 6.3.2.51). Catalysed by phosphopantothenate---cysteine ligase (ATP): TOT_020000364.
3. (R)-4'-Phosphopantothenoyl-L-cysteine => Pantetheine 4'-phosphate. (R)-4'-Phosphopantothenoyl-L-cysteine <=> Pantetheine 4'-phosphate + CO2 (R03269, EC 4.1.1.36). Catalysed by phosphopantothenoylcysteine decarboxylase: TOT_020000650.
4. Pantetheine 4'-phosphate <=> Dephospho-CoA. Reaction R03035. No gene is listed for this step.
5. Dephospho-CoA => CoA. ATP + Dephospho-CoA <=> ADP + CoA (R00130, EC 2.7.1.24). Catalysed by dephospho-CoA kinase: TOT_010000767.

Further reactions:
- Pantetheine => Pantetheine 4'-phosphate. ATP + Pantetheine <=> ADP + Pantetheine 4'-phosphate (R02971, EC 2.7.1.33). Catalysed by type II pantothenate kinase: TOT_040000465, TOT_010001317.
- N-((R)-Pantothenoyl)-L-cysteine => (R)-4'-Phosphopantothenoyl-L-cysteine. ATP + N-((R)-Pantothenoyl)-L-cysteine <=> ADP + (R)-4'-Phosphopantothenoyl-L-cysteine (R04391, EC 2.7.1.33). Catalysed by type II pantothenate kinase: TOT_040000465, TOT_010001317.
